# Protein translocation > nucleus > nucleocytoplasmic transport > cargo receptor activities > export karyopherin (XPO3/XPOT)

Organism: Malus domestica
Source: MapMan bin assignment (PLAZA 5.0)

Genes assigned to this bin (2):
- MD17G1167700
- MD09G1181500

Identifier: 23.5.1.2.11
Parent bin: Protein translocation > nucleus > nucleocytoplasmic transport > cargo receptor activities
